Galactose metabolism in unclassified Lachnoclostridium (metagenomic species pangenome msp_0705)
Subsystem of Gut microbiome atlas model msp_0705, a genome-scale metabolic model of unclassified Lachnoclostridium (metagenomic species pangenome msp_0705). It holds 10 reactions.
The model file names no subsystems; reactions are grouped by the subsystem or pathway that their identifiers have in BiGG, VMH, KEGG or MetaCyc, so a group may be only a fragment of its pathway.

reaction | equation | compartment | EC | gene rule | PMID
rxn00214: UDPglucose 4-epimerase | UDP-glucose <-> UDP-galactose | cytosol | 5.1.3.2 | - | -
rxn00358: UDP-D-galactopyranose furanomutase | UDP-galactose <-> UDP-D-galacto-1,4-furanose | cytosol | 5.4.99.9 | - | -
rxn00701: UDPglucose:alpha-D-galactose-1-phosphate uridylyltransferase | UDP-glucose + D-Galactose 1-phosphate <-> UDP-galactose + Glucose-1-phosphate | cytosol | 2.7.7.12 | - | -
rxn00575: alpha-D-Glucoside glucohydrolase | H2O + Sucrose -> D-Glucose + D-Fructose | cytosol | 3.2.1.20, 3.2.1.26, 3.2.1.48 | - | -
rxn00808: ATP:D-galactose 1-phosphotransferase | ATP + Galactose -> ADP + D-Galactose 1-phosphate | cytosol | 2.7.1.6 | - | -
rxn02173: D-Galactonate hydro-lyase | D-Galactonate -> H2O + 2-Dehydro-3-deoxy-D-galactonate | cytosol | 4.2.1.6 | - | -
rxn02314: ATP:D-tagatose-6-phosphate 1-phosphotransferase | ATP + D-Tagatose 6-phosphate -> ADP + D-Tagatose 1,6-biphosphate | cytosol | 2.7.1.11, 2.7.1.144, 2.7.1.145, 2.7.1.56 | - | -
rxn02317: ITP:D-Tagatose 6-phosphate 1-phosphotransferase | ITP + D-Tagatose 6-phosphate <-> IDP + D-Tagatose 1,6-biphosphate | cytosol | 2.7.1.11 | - | -
rxn02315: CTP:D-Tagatose 6-phosphate 1-phosphotransferase | CTP + D-Tagatose 6-phosphate -> CDP + D-Tagatose 1,6-biphosphate | cytosol | 2.7.1.11 | - | -
rxn02316: UTP:D-Tagatose 6-phosphate 1-phosphotransferase | UTP + D-Tagatose 6-phosphate -> UDP + D-Tagatose 1,6-biphosphate | cytosol | 2.7.1.11 | - | -